Organism: Lupinus albus
Source: MapMan bin assignment (PLAZA 5.0)

TRNA deaminase (2):
Lalb_Chr10g0097191, Lalb_Chr04g0256771

TAD2-TAD3 tRNA deaminase complex (2):
Lalb_Chr13g0300001, Lalb_Chr24g0393341

MapMan bin: RNA processing > RNA modification > adenosine deamination
Identifier: 16.5.1
Parent bin: RNA processing > RNA modification
Child terms with annotated genes: RNA processing > RNA modification > adenosine deamination > tRNA adenosine deaminase (TAD1) (2); RNA processing > RNA modification > adenosine deamination > TAD2-TAD3 tRNA adenosine deaminase complex (2)
